Organism: Branchiibius hedensis. Proteins placed by automatic annotation (unreviewed entries).

Member: assimilatory sulfite reductase (ferredoxin) (EC 1.8.7.1). Genes: SAMN04489750_1085 (A0A2Y8ZU30)
  hydrogen sulfide + 6 oxidized [2Fe-2S]-[ferredoxin] + 3 H2O = sulfite + 6 reduced [2Fe-2S]-[ferredoxin] + 7 H(+) [RHEA:23132]

Pathway: nitrate reduction (assimilation) (nitrogen metabolism) in Branchiibius hedensis.
